Phosphotransferase system (PTS) - Dickeya aquatica
KEGG pathway daq02060
Organism: Dickeya aquatica (Prokaryotes > Bacteria > Enterobacteria > Dickeya)
The steps and any description are KEGG's general ones. This genome's genes are matched to them by orthology.
Class: Environmental Information Processing > Membrane transport

Interactions and regulation (reference wiring, genes placed by orthology)
- ptsI activates ptsH by phosphorylation.
- ptsH activates the complex of crr + ptsG, nagE, crr, scrA, arbF/DAQ1742_04445 [bglF], the complex of celB + celA + celC, the complex of agaV + agaC + DAQ1742_00328 [agaW] + manX, manX and the complex of ulaA/sgaT + ulaC + ulaA by phosphorylation.
- The complex of crr + ptsG is linked to D-Glucose 6-phosphate (relation type not given).
- nagE is linked to N-Acetyl-D-glucosamine 6-phosphate (relation type not given).
- crr is linked to Maltose 6'-phosphate/D-Glucose 6-phosphate (relation type not given).
- arbF/DAQ1742_04445 [bglF] is linked to Arbutin 6-phosphate/Salicin 6-phosphate (relation type not given).
- scrA is linked to Sucrose 6-phosphate (relation type not given).
- crr is linked to Arbutin 6-phosphate/Salicin 6-phosphate/6-Phospho-beta-D-glucosyl-(1,4)-D-glucose (relation type not given).
- manX is linked to D-Galactosamine 6-phosphate (relation type not given).
- The complex of agaV + agaC + DAQ1742_00328 [agaW] + manX is linked to N-Acetyl-D-galactosamine 6-phosphate (relation type not given).
- crr is linked to N-Acetylmuramic acid 6-phosphate (relation type not given).
- crr is linked to alpha,alpha'-Trehalose 6-phosphate (relation type not given).
- The complex of ulaA/sgaT + ulaC + ulaA is linked to L-Ascorbate 6-phosphate (relation type not given).
- The complex of celB + celA + celC is linked to N,N'-Diacetylchitobiose 6'-phosphate/6-Phospho-beta-D-glucosyl-(1,4)-D-glucose (relation type not given).
- ptsI activates fruB/ptsH by phosphorylation.
- fruB/ptsH activates fruA by phosphorylation.
- D-Glucose is linked to the complex of crr + ptsG (relation type not given).
- fruK is linked to beta-D-Fructose 1,6-bisphosphate (relation type not given).
- N-Acetyl-D-glucosamine is linked to nagE (relation type not given).
- Maltose/D-Glucose is linked to crr (relation type not given).
- ptsP activates npr by phosphorylation.
- npr activates ptsN by phosphorylation.
- Sucrose is linked to scrA (relation type not given).
- Arbutin/Salicin is linked to arbF/DAQ1742_04445 [bglF] (relation type not given).
- Arbutin/Salicin/Cellobiose is linked to crr (relation type not given).
- N-Acetyl-D-galactosamine is linked to the complex of agaV + agaC + DAQ1742_00328 [agaW] + manX (relation type not given).
- D-Galactosamine is linked to manX (relation type not given).
- Nitrogen is linked to ptsN (relation type not given).
- alpha,alpha-Trehalose is linked to crr (relation type not given).
- N-Acetylmuramate is linked to crr (relation type not given).
- Ascorbate is linked to the complex of ulaA/sgaT + ulaC + ulaA (relation type not given).
- Cellobiose/Chitobiose is linked to the complex of celB + celA + celC (relation type not given).

Genes
- ptsI (DAQ1742_00866): Phosphoenolpyruvate-protein phosphotransferase of PTS system [K08483; EC 2.7.3.9]
- ptsH (DAQ1742_00867): Phosphocarrier protein of PTS system [K02784]
- crr (DAQ1742_00865): PTS system, glucose-specific IIA component [K02777; EC 2.7.1.-]
- ptsG (DAQ1742_02833): PTS system, glucose-specific IIB component / PTS system, glucose-specific IIC component [K02779; EC 2.7.1.199]
- nagE (DAQ1742_03015): PTS system, N-acetylglucosamine-specific IIA component / PTS system, N-acetylglucosamine-specific IIB component / PTS system, N-acetylglucosamine-specific IIC component [K02804; EC 2.7.1.193]
- scrA (DAQ1742_00440): PTS system, sucrose-specific IIB component / PTS system, sucrose-specific IIC component [K02810; EC 2.7.1.211]
- arbF (DAQ1742_02753): PTS system, beta-glucoside-specific IIB component / PTS system, beta-glucoside-specific IIC component / PTS system, beta-glucoside-specific IIA component [K02757; EC 2.7.1.-]
- DAQ1742_04445: PTS system, beta-glucoside-specific IIB component / PTS system, beta-glucoside-specific IIC component / PTS system, beta-glucoside-specific IIA component [K02757; EC 2.7.1.-]
- celC (DAQ1742_03638): PTS system, cellobiose-specific IIA component [K02759; EC 2.7.1.196, 2.7.1.205]
- celA (DAQ1742_03634): PTS system, cellobiose-specific IIB component [K02760; EC 2.7.1.196, 2.7.1.205]
- celB (DAQ1742_03636): PTS system, cellobiose-specific IIC component [K02761]
- manX (DAQ1742_00324): PTS system, N-acetylgalactosamine-and galactosamine-specific IIA component [K02744; EC 2.7.1.-]
- agaV (DAQ1742_00327): PTS system, N-acetylgalactosamine-specific IIB component [K02745; EC 2.7.1.-]
- DAQ1742_00328: PTS system, N-acetylgalactosamine-specific IIC component [K02746]
- agaC (DAQ1742_00329): PTS system, N-acetylgalactosamine-specific IID component [K02747]
- ulaC (DAQ1742_04086): Ascorbate-specific PTS system, EIIA component [K02821; EC 2.7.1.194]
- ulaA (DAQ1742_04087): Ascorbate-specific PTS system, EIIC component [K02822, K03475; EC 2.7.1.194]
- sgaT (DAQ1742_02161): Putative integral membrane protein, induced in presence of PGA [K03475]
- fruB (DAQ1742_01995): Fructose-specific phosphocarrier protein HPr / PTS system, fructose-specific IIA component [K11183; EC 2.7.1.202]
- fruA (DAQ1742_01997): PTS system, fructose-specific IIB component / PTS system, fructose-specific IIC component [K02770; EC 2.7.1.202]
- fruK (DAQ1742_01996): 1-phosphofructokinase [K00882; EC 2.7.1.56]
- ptsP (DAQ1742_03360): Phosphoenolpyruvate-protein phosphotransferase, nitrogen regulation associated [K08484; EC 2.7.3.9]
- npr (DAQ1742_00376): phosphohistidinoprotein-hexose phosphotransferase component of N-regulated PTS system (Npr) [K08485]
- ptsN (DAQ1742_00378): PTS system nitrogen-specific IIA component, PtsN [K02806; EC 2.7.1.-]
